Tetrapyrrole biosynthesis I

Organism: Setaria italica
Source: Plant Reactome R-SIT-4827054; GO: tetrapyrrole biosynthetic process (GO:0033014)

Inferred computationally, by protein orthology, from the curated rice pathway; names of forms and residue numbers follow that pathway's proteins.

Part of: Cofactor biosyntheses

Steps in order:

(1) glutamate-1-semialdehyde 2,1-aminomutase
Equation: glutamate-1-semialdehyde -> 5-amino-levulinate
Location: plastid stroma
Enzyme or catalyst: LOC101775096, glutamate-1-semialdehyde 2,1-aminomutase activity (EC 5.4.3.8)
Where:
  glutamate-1-semialdehyde = (S)-4-amino-5-oxopentanoic acid
  5-amino-levulinate = 5-ammoniolevulinate
Leads to: step 2

(2) porphobilinogen synthase
Equation: 2 5-amino-levulinate -> PBG + 2 H2O
Location: plastid stroma
Enzyme or catalyst: LOC101755545, porphobilinogen synthase activity (EC 4.2.1.24)
Where:
  PBG = porphobilinogen(1-)
Leads to: step 3

(3) hydroxymethylbilane synthase
Equation: 4 PBG + H2O -> 4 NH3 + HMBL
Location: plastid stroma
Enzyme or catalyst: LOC101760178, hydroxymethylbilane synthase activity (EC 2.5.1.61)
Where:
  HMBL = preuroporphyrinogen(8-)
Leads to: step 4

(4) uroporphyrinogen-III synthase
Equation: HMBL -> H2O + uroporphyrinogen-III
Location: plastid stroma
Enzyme or catalyst: Homologues of uroporphyrinogen-III synthase (LOC_OS03G08730.1), uroporphyrinogen-III synthase activity (EC 4.2.1.75)
Where:
  Homologues of uroporphyrinogen-III synthase (LOC_OS03G08730.1) = any of LOC101763667, SETIT_036841mg

Genes (5): LOC101755545, LOC101760178, LOC101763667, LOC101775096, SETIT_036841mg